Mureine biosynthesis in Polaribacter MED152

Genome GCF_000152945.2 (Bacteroidota); 11 of 11 orthologous groups present.

- MurA, UDP-N-acetylglucosamine enolpyruvyl transferase (COG0766; EC 2.5.1.7): MED152_RS01610 (WP_015480100.1, 435 aa)
- MurB, UDP-N-acetylmuramate dehydrogenase (COG0812; 1.3.1.98): MED152_RS03740 (WP_015480526.1, 336 aa)
- MurC, UDP-N-acetylmuramate-alanine ligase (COG0773; EC 6.3.2.8): MED152_RS06430 (WP_015481048.1, 450 aa), MED152_RS12150 (WP_041383672.1, 450 aa)
- MurD, UDP-N-acetylmuramoylalanine-D-glutamate ligase (COG0771; EC 6.3.2.9): MED152_RS06445 (WP_015481051.1, 461 aa)
- MurE, UDP-N-acetylmuramyl tripeptide synthase (COG0769; EC 6.3.2.13): MED152_RS06455 (WP_041383429.1, 488 aa)
- MurF, UDP-N-acetylmuramyl pentapeptide synthase (COG0770; EC 6.3.2.10): MED152_RS05540 (WP_015480879.1, 418 aa)
- Rfe, UDP-N-acetylmuramyl pentapeptide phosphotransferase/UDP-N-acetylglucosamine-1-phosphate transferase (COG0472; EC 2.7.8.13): MED152_RS05575 (WP_015480886.1, 319 aa), MED152_RS06450 (WP_015481052.1, 408 aa)
- MurG, UDP-N-acetylglucosamine:LPS N-acetylglucosamine transferase (COG0707; EC 2.4.1.227): MED152_RS00805 (WP_015479938.1, 337 aa), MED152_RS06435 (WP_015481049.1, 363 aa)
- MurI, Glutamate racemase (COG0796; EC 5.1.1.3): MED152_RS07195 (WP_015481200.1, 263 aa)
- DdlA, D-alanine-D-alanine ligase (COG1181; EC 6.3.2.4): MED152_RS12705 (WP_015482300.1, 324 aa)
- Alr, Alanine racemase (COG0787; EC 5.1.1.1): MED152_RS07715 (WP_015481302.1, 366 aa)
